L-valine biosynthesis in Pontibacterium sinense

Class: Amino-acid biosynthesis. Proteins placed by automatic annotation (unreviewed entries).

Sub-pathway: L-valine from pyruvate
Step 1 of 4: acetolactate synthase (EC 2.2.1.6). Genes: ilvN (IOQ59_07140, A0A8J7FTI7), IOQ59_07135 (A0A8J7JYY8)
  2 pyruvate + H(+) = (2S)-2-acetolactate + CO2 [RHEA:25249]
Step 2 of 4: ketol-acid reductoisomerase (NADP(+)) (EC 1.1.1.86); ketol-acid reductoisomerase [NAD(P)(+)] (EC 1.1.1.383). Genes: ilvC (IOQ59_12640, A0A8J7FI59)
  (2R)-2,3-dihydroxy-3-methylbutanoate + NADP(+) = (2S)-2-acetolactate + NADPH + H(+) [RHEA:22068]
  (2R,3R)-2,3-dihydroxy-3-methylpentanoate + NADP(+) = (S)-2-ethyl-2-hydroxy-3-oxobutanoate + NADPH + H(+) [RHEA:13493]
Step 3 of 4: dihydroxy-acid dehydratase (EC 4.2.1.9). Genes: ilvD (IOQ59_00630, A0A8J7F644)
  (2R,3R)-2,3-dihydroxy-3-methylpentanoate = (S)-3-methyl-2-oxopentanoate + H2O [RHEA:27694]
  (2R)-2,3-dihydroxy-3-methylbutanoate = 3-methyl-2-oxobutanoate + H2O [RHEA:24809]
Step 4 of 4: branched-chain-amino-acid transaminase (EC 2.6.1.42). Genes: IOQ59_00715 (A0A8J7FJ77)
  L-isoleucine + 2-oxoglutarate = (S)-3-methyl-2-oxopentanoate + L-glutamate [RHEA:24801]
  L-valine + 2-oxoglutarate = 3-methyl-2-oxobutanoate + L-glutamate [RHEA:24813]
  L-leucine + 2-oxoglutarate = 4-methyl-2-oxopentanoate + L-glutamate [RHEA:18321]
